One subsystem of EMBL GEMs Salipiger mucosus DSM 16094, a genome-scale metabolic model of Salipiger mucosus DSM 16094: 64 reactions and 90 genes.
The model file names no subsystems; reactions are grouped by the subsystem or pathway that their identifiers have in BiGG, VMH, KEGG or MetaCyc, so a group may be only a fragment of its pathway.

1. 3  AMP transport inout via proton symport
   3'-AMP [extracellular space] + H+ [extracellular space] <-> H+ [cytosol] + 3'-AMP [cytosol]

2. 3  CMP transport in via proton symport
   3'-cmp [extracellular space] + H+ [extracellular space] <-> H+ [cytosol] + 3'-cmp [cytosol]

3. Guanosine 3  phsophate transport inout via proton symport
   3'-GMP [extracellular space] + H+ [extracellular space] <-> H+ [cytosol] + 3'-GMP [cytosol]

4. 3  UMP transport in via proton symport
   3'-UMP [extracellular space] + H+ [extracellular space] <-> H+ [cytosol] + 3'-UMP [cytosol]

5. L arabinitol transport via passive diffusion
   L Arabinitol [extracellular space] <-> L Arabinitol [cytosol]

6. L-alanine transport via ABC system
   ATP [cytosol] + H2O [cytosol] + L-Alanine [extracellular space] -> ADP [cytosol] + L-Alanine [cytosol] + H+ [cytosol] + Phosphate [cytosol]
   Genes: WP_020039142.1 and WP_020039546.1 and WP_020043581.1 and WP_020043586.1 and WP_037372369.1

7. L asparagine reversible transport via proton symport
   L-Asparagine [extracellular space] + H+ [extracellular space] <-> L-Asparagine [cytosol] + H+ [cytosol]

8. Cadminum transport out via antiport
   Cadmium [cytosol] + H+ [extracellular space] + Potassium [extracellular space] -> H+ [cytosol] + Potassium [cytosol] + Cadmium [extracellular space]
   Genes: WP_020038953.1

9. Choline sulfate transport in via ABC system
   ATP [cytosol] + H2O [cytosol] + Choline sulfate [extracellular space] -> ADP [cytosol] + H+ [cytosol] + Phosphate [cytosol] + Choline sulfate [cytosol]

10. Citrate transport in via Ni complex
   Citrate [extracellular space] + H+ [extracellular space] + Nickel [extracellular space] -> Citrate [cytosol] + H+ [cytosol] + Nickel [cytosol]

11. Cobalt (Co+2) transport via diffusion (extracellular to cytoplasm)
   Co2+ [cytosol] <-> Co2+ [extracellular space]
   Genes: WP_020042972.1

12. Copper export via ATPase, EC 3.6.3.4
   ATP [cytosol] + Cu2+ [cytosol] + H2O [cytosol] -> ADP [cytosol] + H+ [cytosol] + Phosphate [cytosol] + Cu2+ [extracellular space]
   Genes: WP_020041379.1

13. D-alanine transport via proton symport
   D-Alanine [extracellular space] + H+ [extracellular space] <-> D-Alanine [cytosol] + H+ [cytosol]
   Genes: WP_020039529.1

14. Dextrin transport in via proton symport
   H+ [extracellular space] + Dextrin [extracellular space] -> H+ [cytosol] + Dextrin [cytosol]

15. Dipeptide transport via ABC system  cgly
   ATP [cytosol] + H2O [cytosol] + Cys-Gly [extracellular space] -> ADP [cytosol] + Cys-Gly [cytosol] + H+ [cytosol] + Phosphate [cytosol]
   Genes: WP_020039117.1 and WP_020039667.1 and WP_021120466.1 and WP_037372433.1

16. D-serine transport via proton symport
   H+ [extracellular space] + D-Serine [extracellular space] <-> H+ [cytosol] + D-Serine [cytosol]
   Genes: WP_020039529.1

17. Ferric iron uptake, plasma membrane
   Fe3+ [extracellular space] -> Fe3+ [cytosol]
   Genes: WP_020041710.1

18. D-fructose transport via PEP:Pyr PTS
   Phosphoenolpyruvate [cytosol] + D-Fructose [extracellular space] -> D-Fructose 1-phosphate [cytosol] + Pyruvate [cytosol]
   Genes: WP_020040540.1

19. D-galactonate transport via proton symport, reversible
   D-Galactonate [extracellular space] + H+ [extracellular space] <-> D-Galactonate [cytosol] + H+ [cytosol]

20. Galactarate transport in via proton symport
   H+ [extracellular space] + D Galactarate [extracellular space] -> H+ [cytosol] + D Galactarate [cytosol]

21. D-glucose transport via ABC system, EC 3.6.3.17
   ATP [cytosol] + H2O [cytosol] + D-Glucose [extracellular space] -> ADP [cytosol] + D-Glucose [cytosol] + H+ [cytosol] + Phosphate [cytosol]
   Genes: WP_020039310.1 and WP_020041192.1 and WP_020043459.1

22. D-gluconate transport via proton symport, reversible
   D-Gluconate [extracellular space] + H+ [extracellular space] <-> D-Gluconate [cytosol] + H+ [cytosol]

23. L-glutamine transport via ABC system, EC 3.6.3.21
   ATP [cytosol] + H2O [cytosol] + L-Glutamine [extracellular space] -> ADP [cytosol] + L-Glutamine [cytosol] + H+ [cytosol] + Phosphate [cytosol]
   Genes: WP_020038792.1 and WP_020040255.1 and WP_020042061.1

24. L-glutamate transport via ABC system, EC 3.6.3.21
   ATP [cytosol] + H2O [cytosol] + L-Glutamate [extracellular space] -> ADP [cytosol] + L-Glutamate [cytosol] + H+ [cytosol] + Phosphate [cytosol]
   Genes: WP_020042060.1 and WP_020042801.1

25. Glycine betaine transport via proton symport, reversible
   Glycine betaine [extracellular space] + H+ [extracellular space] <-> Glycine betaine [cytosol] + H+ [cytosol]
   Genes: WP_020043322.1 or WP_020043361.1

26. Sn-Glycerol 3-phosphate transport via ABC system, EC 3.6.3.20
   ATP [cytosol] + H2O [cytosol] + Glycerol 3-phosphate [extracellular space] -> ADP [cytosol] + Glycerol 3-phosphate [cytosol] + H+ [cytosol] + Phosphate [cytosol]
   Genes: WP_020039635.1 and WP_020039636.1 and WP_020039637.1 and WP_020039638.1

27. Hexadecanoate transport via proton symport
   H+ [periplasm] + Hexadecanoate (n-C16:0) [periplasm] -> H+ [cytosol] + Hexadecanoate (n-C16:0) [cytosol]
   Genes: WP_020041354.1

28. Mercury transport
   Hg2+ [extracellular space] <-> Hg2+ [cytosol]

29. L-isoleucine transport via ABC system
   ATP [cytosol] + H2O [cytosol] + L-Isoleucine [extracellular space] -> ADP [cytosol] + H+ [cytosol] + L-Isoleucine [cytosol] + Phosphate [cytosol]
   Genes: WP_020039142.1 and WP_020039546.1 and WP_020043581.1 and WP_020043586.1 and WP_037372369.1

30. Inositol transport in via proton symport
   H+ [extracellular space] + Myo-Inositol [extracellular space] <-> H+ [cytosol] + Myo-Inositol [cytosol]

31. Potassium ABC transporter, EC 3.6.3.12
   ATP [cytosol] + H2O [cytosol] + Potassium [extracellular space] -> ADP [cytosol] + H+ [cytosol] + Potassium [cytosol] + Phosphate [cytosol]
   Genes: WP_020043194.1 and WP_020043195.1 and WP_037371344.1

32. Lactose transport via ABC system (import)
   ATP [cytosol] + H2O [cytosol] + Lactose [extracellular space] -> ADP [cytosol] + H+ [cytosol] + Lactose [cytosol] + Phosphate [cytosol]
   Genes: WP_020038986.1 and WP_020043594.1 and WP_037373107.1

33. L-leucine transport via ABC system
   ATP [cytosol] + H2O [cytosol] + L-Leucine [extracellular space] -> ADP [cytosol] + H+ [cytosol] + L-Leucine [cytosol] + Phosphate [cytosol]
   Genes: WP_020039142.1 and WP_020039546.1 and WP_020043581.1 and WP_020043586.1 and WP_037372369.1

34. L LACt3
   L-Lactate [cytosol] + H+ [extracellular space] -> H+ [cytosol] + L-Lactate [extracellular space]
   Genes: WP_021120411.1

35. L lysine transport out via proton antiport reversible
   L-Lysine [cytosol] + H+ [extracellular space] -> H+ [cytosol] + L-Lysine [extracellular space]
   Genes: WP_020040590.1

36. Maltose transport via ABC system, EC 3.6.3.19
   ATP [cytosol] + H2O [cytosol] + Maltose [extracellular space] -> ADP [cytosol] + H+ [cytosol] + Maltose [cytosol] + Phosphate [cytosol]
   Genes: WP_020039310.1 and WP_020041192.1 and WP_020043459.1

37. MALTHPabc
   ATP [cytosol] + H2O [cytosol] + Maltoheptaose [extracellular space] -> ADP [cytosol] + H+ [cytosol] + Maltoheptaose [cytosol] + Phosphate [cytosol]
   Genes: WP_020039310.1 and WP_020041192.1 and WP_020043459.1

38. MAN6P transport inout via proton symport
   H+ [extracellular space] + D-Mannose 6-phosphate [extracellular space] <-> H+ [cytosol] + D-Mannose 6-phosphate [cytosol]

39. L-methionine transport via ABC system
   ATP [cytosol] + H2O [cytosol] + L-Methionine [extracellular space] -> ADP [cytosol] + H+ [cytosol] + L-Methionine [cytosol] + Phosphate [cytosol]
   Genes: WP_020039785.1 and WP_020039787.1 and WP_037370999.1

40. Magnesium transport in/out via permease (no H+)
   Magnesium [extracellular space] -> Magnesium [cytosol]
   Genes: WP_020040469.1 or WP_020042972.1

41. Manganese transport via ABC system, EC 3.6.3.35
   ATP [cytosol] + H2O [cytosol] + Mn2+ [extracellular space] -> ADP [cytosol] + H+ [cytosol] + Mn2+ [cytosol] + Phosphate [cytosol]
   Genes: WP_020043474.1

42. NADH: quinone oxidoreductas, NQR-type
   4 H+ [cytosol] + Sodium [cytosol] + NADH [cytosol] + Ubiquinone-8 [cytosol] -> NAD+ [cytosol] + Ubiquinol-8 [cytosol] + 3 H+ [periplasm] + Sodium [periplasm]
   Genes: WP_020039384.1 and WP_020039385.1 and WP_020039386.1 and WP_020039388.1 and WP_020039389.1 and WP_021120829.1

43. Ammonia ireversible transport (periplasm)
   H+ [periplasm] + Ammonium [periplasm] -> H+ [cytosol] + Ammonium [cytosol]
   Genes: WP_020040698.1

44. O-antigen unit (O5) translocase
   H+ [periplasm] + Undecaprenyl diphosphate galactose-rhamnose-mannose-abequose-acetyl [cytosol] -> H+ [cytosol] + Undecaprenyl diphosphate galactose-rhamnose-mannose-abequose-acetyl [periplasm]

45. O-antigen unit (O5) translocase
   Undecaprenyl diphosphate galactose-rhamnose-mannose-abequose-acetyl [periplasm] -> Undecaprenyl diphosphate galactose-rhamnose-mannose-abequose-acetyl [extracellular space]

46. Pdima translocase
   Phthiocerol dimycocerosate A (Mtb) [cytosol] -> Phthiocerol dimycocerosate A (Mtb) [extracellular space]

47. Phosphate transport via ABC system, EC 3.6.3.27
   ATP [cytosol] + H2O [cytosol] + Phosphate [extracellular space] -> ADP [cytosol] + H+ [cytosol] + 2 Phosphate [cytosol]
   Genes: WP_020040301.1

48. Putrescine transport via ABC system, EC 3.6.3.31
   ATP [cytosol] + H2O [cytosol] + Putrescine [extracellular space] -> ADP [cytosol] + H+ [cytosol] + Phosphate [cytosol] + Putrescine [cytosol]
   Genes: (WP_020038210.1 and WP_020043419.1 and WP_020043420.1 and WP_020043422.1) or (WP_020039320.1 and WP_020039366.1 and WP_020043419.1 and WP_020043420.1) or (WP_020042849.1 and WP_020042850.1 and WP_020042851.1 and WP_020042852.1)

49. Agmatine/putrescine antiporter (periplasm)
   Putrescine [cytosol] + Agmatine [periplasm] <-> Agmatine [cytosol] + Putrescine [periplasm]

50. L-serine transport via ABC system (periplasm)
   ATP [cytosol] + H2O [cytosol] + L-Serine [periplasm] -> ADP [cytosol] + H+ [cytosol] + Phosphate [cytosol] + L-Serine [cytosol]
   Genes: WP_020039200.1 and WP_020039201.1 and WP_020039202.1 and WP_020039203.1 and WP_037372369.1

51. Sulfate transport in via proton symport
   H+ [extracellular space] + Sulfate [extracellular space] -> H+ [cytosol] + Sulfate [cytosol]
   Genes: WP_020038608.1 or WP_020042153.1

52. Spermidine transport via ABC system, EC 3.6.3.31
   ATP [cytosol] + H2O [cytosol] + Spermidine [extracellular space] -> ADP [cytosol] + H+ [cytosol] + Phosphate [cytosol] + Spermidine [cytosol]
   Genes: (WP_020038210.1 and WP_020043419.1 and WP_020043420.1 and WP_020043422.1) or (WP_020039320.1 and WP_020039366.1 and WP_020043419.1 and WP_020043420.1)

53. Sulfur diffusion
   Sulfur [extracellular space] <-> Sulfur [cytosol]
   Genes: none (spontaneous)

54. Sucrose ABC transporter (periplasm)
   ATP [cytosol] + H2O [cytosol] + Sucrose [periplasm] -> ADP [cytosol] + H+ [cytosol] + Phosphate [cytosol] + Sucrose [cytosol]
   Genes: WP_020039944.1 and WP_020039945.1 and WP_020041193.1 and WP_020041637.1

55. Thiamine transport via ABC system
   ATP [cytosol] + H2O [cytosol] + Thiamin [extracellular space] -> ADP [cytosol] + H+ [cytosol] + Phosphate [cytosol] + Thiamin [cytosol]
   Genes: WP_020040975.1 and WP_020040976.1 and WP_020040977.1

56. Trehalose  transport via ABC system
   ATP [cytosol] + H2O [cytosol] + Trehalose [extracellular space] -> ADP [cytosol] + H+ [cytosol] + Phosphate [cytosol] + Trehalose [cytosol]
   Genes: WP_020039310.1 and WP_020041192.1 and WP_020043459.1

57. Tetradecanoate transport via proton symport
   H+ [periplasm] + Tetradecanoate (n-C14:0) [periplasm] -> H+ [cytosol] + Tetradecanoate (n-C14:0) [cytosol]
   Genes: WP_020043041.1

58. L-valine transport via ABC system
   ATP [cytosol] + H2O [cytosol] + L-Valine [extracellular space] -> ADP [cytosol] + H+ [cytosol] + Phosphate [cytosol] + L-Valine [cytosol]
   Genes: WP_020039142.1 and WP_020039546.1 and WP_020043581.1 and WP_020043586.1 and WP_037372369.1

59. Xanthine transport in via proton symport
   H+ [extracellular space] + Xanthine [extracellular space] -> H+ [cytosol] + Xanthine [cytosol]
   Genes: WP_020042094.1

60. D-xylose transport via ABC system
   ATP [cytosol] + H2O [cytosol] + D-Xylose [extracellular space] -> ADP [cytosol] + H+ [cytosol] + Phosphate [cytosol] + D-Xylose [cytosol]
   Genes: (WP_020038546.1 and WP_020040356.1 and WP_020040357.1) or (WP_020039310.1 and WP_020041192.1 and WP_020043459.1) or (WP_020039606.1 and WP_020042073.1 and WP_021121047.1) or (WP_020040276.1 and WP_020040277.1 and WP_020042118.1 and WP_020043024.1 and WP_037371407.1)

61. D-ribose transport via ABC system, EC 3.6.3.17
   ATP [cytosol] + H2O [cytosol] + D-Ribose [extracellular space] -> ADP [cytosol] + H+ [cytosol] + Phosphate [cytosol] + D-Ribose [cytosol]
   Genes: (WP_020039310.1 and WP_020041192.1 and WP_020043459.1) or (WP_020040357.1 and WP_020041678.1 and WP_021120694.1 and WP_037373175.1)

62. D ribose transport out via ABC system
   ATP [cytosol] + H2O [cytosol] + D-Ribose [cytosol] -> ADP [cytosol] + H+ [cytosol] + Phosphate [cytosol] + D-Ribose [extracellular space]
   Genes: WP_020040357.1 and WP_020041678.1 and WP_021120694.1 and WP_037373175.1

63. Zinc transport out via antiport
   Zinc [cytosol] + H+ [extracellular space] + Potassium [extracellular space] -> H+ [cytosol] + Potassium [cytosol] + Zinc [extracellular space]
   Genes: WP_020038953.1

64. Zinc transport via ABC system, EC 3.6.3.5
   ATP [cytosol] + H2O [cytosol] + Zinc [extracellular space] -> ADP [cytosol] + H+ [cytosol] + Phosphate [cytosol] + Zinc [cytosol]
   Genes: WP_020043474.1

Subsystem: Transport